Organism: Ananas comosus
Source: PineappleCyc enzyme list, placed on PMN pathways by enzyme name (computationally predicted pathway/genome database)

Reaction steps:
1. uroporphyrinogen-III + 4 H+ => coproporphyrinogen III + 4 CO2 (EC 4.1.1.37)
   enzyme: uroporphyrinogen decarboxylase, encoded by Aco006811, Aco001626
2. coproporphyrinogen III + dioxygen + 2 H+ => protoporphyrinogen IX + 2 CO2 + 2 H2O (EC 1.3.3.3)
   enzyme: coproporphyrinogen III oxidase, encoded by Aco006571, Aco023416, Aco013084
3. protoporphyrinogen IX + 3 dioxygen => protoporphyrin IX + 3 hydrogen peroxide (EC 1.3.3.4)
   enzyme: protoporphyrinogen oxidase, encoded by Aco008083, Aco006384
4. ATP + protoporphyrin IX + Mg2+ + H2O => 3 H+ + Mg-protoporphyrin + phosphate + ADP (EC 6.6.1.1)
   enzyme: magnesium chelatase, encoded by Aco000371, Aco021742, Aco029832, Aco020178
5. S-adenosyl-L-methionine + Mg-protoporphyrin => S-adenosyl-L-homocysteine + magnesium-protoporphyrin IX 13-monomethyl ester (EC 2.1.1.11)
   enzyme: S-adenosyl-L-methionine:Mg-protoporphyrin IX methyltransferase, encoded by Aco010907, Aco028116
6. magnesium-protoporphyrin IX 13-monomethyl ester + dioxygen + NADPH + H+ => 131-hydroxy-magnesium-protoporphyrin IX 13-monomethyl ester + NADP+ + H2O (EC 1.14.13.81)
   enzyme: magnesium-protoporphyrin-IX 13-monomethyl ester,NADPH:oxygen monooxygenase, encoded by Aco001729, Aco001658
7. 131-hydroxy-magnesium-protoporphyrin IX 13-monomethyl ester + NADPH + H+ + dioxygen => 131-oxo-magnesium-protoporphyrin IX 13-monomethyl ester + NADP+ + 2 H2O (EC 1.14.13.81)
   enzyme: 131-hydroxy-magnesium-protoporphyrin IX 13-monomethyl ester 13-dehydrogenase, encoded by Aco001729, Aco001658
8. 131-oxo-magnesium-protoporphyrin IX 13-monomethyl ester + dioxygen + NADPH => 3,8-divinyl protochlorophyllide a + NADP+ + 2 H2O (EC 1.14.13.81)
   enzyme: 131-oxo-magnesium-protoporphyrin IX 13-monomethyl ester dehydrogenase, encoded by Aco001729, Aco001658
9. 3,8-divinyl protochlorophyllide a + NADPH + H+ + hν => NADP+ + 3,8-divinyl chlorophyllide a (EC 1.3.1.33)
   no enzyme is linked to this step in the database

Genes (15): Aco006811, Aco001626, Aco006571, Aco023416, Aco013084, Aco008083, Aco006384, Aco000371, Aco021742, Aco029832, Aco020178, Aco010907, Aco028116, Aco001729, Aco001658

The pathway described above is: 3,8-divinyl-chlorophyllide a biosynthesis I (aerobic, light-dependent)

Identifier: CHLOROPHYLL-SYN
Synonyms: light-dependent aerobic 3,8-divinyl-chlorophyllide a biosynthesis I; light-dependent aerobic chlorophyllide a biosynthesis I
Pathway class: Chlorophyllide a Biosynthesis
Linked pathways: chlorophyllide a -> chlorophyll a biosynthesis I; uroporphyrinogen-III -> tetrapyrrole biosynthesis I (from glutamate)
Evidence in the reference record: computational, experimental
References: PMID 1392602, 7889936, 20127142, 8616232

Summary (from the reference record of this pathway):
General Information: Chlorophyll is a green photosynthetic pigment found in photosynthetic plants, algae, and bacteria. Its name is derived from ancient Greek: chloros = green and phyllon = leaf. Chlorophyll absorbs mostly in the blue and, to a lesser extent, red portions of the electromagnetic spectrum, hence its intense green color. There are several variants of chlorophyll (for example, see chlorophyll cycle for the biosynthesis of chlorophyll b and bacteriochlorophyll a biosynthesis for the biosynthesis of bacteriochlorophyll a). T This pathway describes the formation of chlorophyllide a, an important intermediate in the biosynthesis of all chlorophylls. About This Pathway The biosynthetic pathway of chlorophylls begins with the condensation of eight molecules of 5-aminolevulinate (ALA, originating from L-glutamate) to uroporphyrinogen-III, the first cyclic tetrapyrrole (see tetrapyrrole biosynthesis I (from glutamate)). This compound is then sequentially converted to protoporphyrin IX, which is the branch-point intermediate to hemes and chlorophylls. The incorporation of Mg2+ into protoporphyrin IX occurs at the next step, resulting in the formation of Mg-protoporphyrin (MgP). A methyl transferase subsequently converts MgP into magnesium-protoporphyrin IX 13-monomethyl ester (MgPMME), which is the substrate for a cyclase reaction, involving molecular oxygen. The cyclase forms 3,8-divinyl protochlorophyllide a, an intermediate that contains a fifth ring (ring E), characteristic of all chlorophylls. Finally, a combined action by 3,8-divinyl protochlorophyllide a 8-vinyl-reductase (NADPH) and protochlorophyllide oxidoreductase results in the light-dependent formation of chlorophyllide a. This biosynthetic pathway, which occurs in all aerobic photosynthetic organisms, has been described through genetic analysis of bacterial mutants and in vitro reconstitution of individual reactions [PMID 9442890, 12242396, 14617630].
